# Glutathione metabolism - Pediococcus acidilactici
KEGG pathway paci00480
Organism: Pediococcus acidilactici (Prokaryotes > Bacteria > Bacilli > Pediococcus)
Projected from a reference pathway through KEGG orthologs, so not all of it need apply to this organism.
Class: Metabolism > Metabolism of other amino acids

Reactions
  NADPH + Glutathione disulfide => NADP+ + Glutathione. 2 Glutathione + NADP+ <=> Glutathione disulfide + NADPH + H+ (R00115, EC 1.8.1.7). Catalysed by glutathione reductase (NADPH): A4V11_09500, A4V11_07850.
  Cys-Gly => Glycine + L-Cysteine. Cys-Gly + H2O <=> L-Cysteine + Glycine (R00899, EC 3.4.11.2). Catalysed by aminopeptidase N: A4V11_08855.
  R-S-Cysteinylglycine => S-Substituted L-cysteine + Glycine. R-S-Cysteinylglycine + H2O <=> S-Substituted L-cysteine + Glycine (R04951, EC 3.4.11.2). Catalysed by aminopeptidase N: A4V11_08855.
  NADP+ => NADPH. 6-Phospho-D-gluconate + NADP+ <=> D-Ribulose 5-phosphate + CO2 + NADPH + H+ (R01528, EC 1.1.1.44). Catalysed by 6-phosphogluconate dehydrogenase: A4V11_03735, A4V11_00810, A4V11_06425.
  NADP+ => NADPH. beta-D-Glucose 6-phosphate + NADP+ <=> D-Glucono-1,5-lactone 6-phosphate + NADPH + H+ (R02736, EC 1.1.1.363, 1.1.1.49). Catalysed by glucose-6-phosphate 1-dehydrogenase: A4V11_03270.
